Protein modification > glycosylation > N-linked glycosylation > complex N-glycan maturation > alpha-1,4-fucosyltransferase
Magnolia biondii, MapMan bin assignment (PLAZA 5.0)

Identifier: 18.1.1.6.10
Parent bin: Protein modification > glycosylation > N-linked glycosylation > complex N-glycan maturation

Genes assigned to this bin (1):
- MBI16_g07687_MAGBIO
